Organism: Paucimonas lemoignei. Proteins placed by automatic annotation (unreviewed entries).

Sub-pathway: L-tryptophan from chorismate
Step 1 of 5: anthranilate synthase (EC 4.1.3.27). Genes: trpE (EDC30_1048, A0A4R3HY55)
  chorismate + L-glutamine = anthranilate + pyruvate + L-glutamate + H(+) [RHEA:21732]
Step 2 of 5: anthranilate phosphoribosyltransferase (EC 2.4.2.18). Genes: trpD (EDC30_10411, A0A4R3HWQ1)
  N-(5-phospho-beta-D-ribosyl)anthranilate + diphosphate = 5-phospho-alpha-D-ribose 1-diphosphate + anthranilate [RHEA:11768]
Step 3 of 5: phosphoribosylanthranilate isomerase (EC 5.3.1.24). Genes: trpF (EDC30_101575, A0A4R3I1Y5)
  N-(5-phospho-beta-D-ribosyl)anthranilate = 1-(2-carboxyphenylamino)-1-deoxy-D-ribulose 5-phosphate [RHEA:21540]
Step 4 of 5: indole-3-glycerol-phosphate synthase (EC 4.1.1.48). Genes: trpC (EDC30_10412, A0A4R3HYD2)
  1-(2-carboxyphenylamino)-1-deoxy-D-ribulose 5-phosphate + H(+) = (1S,2R)-1-C-(indol-3-yl)glycerol 3-phosphate + CO2 + H2O [RHEA:23476]
Step 5 of 5: tryptophan synthase (EC 4.2.1.20). Genes: trpA (EDC30_101573, A0A4R3I1I8), trpB (EDC30_101574, A0A4R3I1K3)
  (1S,2R)-1-C-(indol-3-yl)glycerol 3-phosphate + L-serine = D-glyceraldehyde 3-phosphate + L-tryptophan + H2O [RHEA:10532]

Pathway: L-tryptophan biosynthesis (amino-acid biosynthesis) in Paucimonas lemoignei.
